A KEGG organism pathway
Organism: Peromyscus maniculatus bairdii (prairie deer mouse) (Eukaryotes > Animals > Mammals > Rodents)
Projected from a reference pathway through KEGG orthologs, so not all of it need apply to this organism.
Only part of this genome's gene assignments is listed here.

Interactions and regulation (reference wiring, genes placed by orthology):
  Key: -> activation, -| inhibition, => induced expression, =| repressed expression, --- binding, -+- dissociation, ..> indirect effect, -/- lost interaction, ... state change.
  Tlr3 -> Ticam1
  Ticam1 -> Traf3
  Traf3 -> the complex of Tbk1 + Ikbke
  the complex of Tbk1 + Ikbke -> Irf3 (phosphorylation)
  Irf3 -> Irf3 (indirect effect)
  Irf3 -> Crebbp/Ep300
  Jak1 -> the complex of Stat2 + Stat1
  Irf3 -> Crebbp/Ep300
  Fadd -> Casp8
  Casp8 -> Bid
  Bid -> Bax; Bak1
  Bak1 -> 102918327 [CYC]/143273461 [CYC] (indirect effect)
  102918327 [CYC]/143273461 [CYC] -> Bax (indirect effect)
  102918327 [CYC]/143273461 [CYC] -> Casp9
  Casp9 -> Casp3
  Tyk2 -> the complex of Stat2 + Stat1
  Mapk12 group (Mapk12, Mapk11, Mapk13, Mapk14) --- Map2k6; Mapkapk2
  Mapkapk2 -| Zfp36 (phosphorylation)
  Zfp36 -> Il6 (indirect effect)
  Map2k6 --- Mapkapk2
  Mapk12 group -> Mapkapk2 (phosphorylation)
  Tradd -> Traf2
  Traf2 -> Chuk/Ikbkb/Ikbkg
  Chuk/Ikbkb/Ikbkg phosphorylates Nfkbia
  Nfkb1/Rela -+- Nfkbia
  the complex of Atg14 + Pik3c3 + Becn1/102919008 [BECN] -> Map1lc3b/Map1lc3a
  Atg3/143272317 [ATG3] -> Map1lc3b/Map1lc3a
  Tp53 => Cdkn1a
  Cdkn1a -| Cdk4/Cdk6
  Cdk4/Cdk6 phosphorylates Rb1
  Rb1 -+- E2f1/E2f2/E2f3
  Gnb1 group (Gnb1, Gnb5, Gng3, Gng4, Gng5, Gng7, Gng10, Gng11, Gng14, Gng12, Gngt1, Gngt2, 107400857 [GNG5]) -> Pik3cg/Pik3r6/Pik3r5; Hras/Kras/Nras
  Hras/Kras/Nras -> Raf1
  Raf1 -> Map2k1/Map2k2 (phosphorylation)
  Map2k1/Map2k2 -> Mapk3/Mapk1 (phosphorylation)
  Mapk3/Mapk1 -> Hif1a; Fos/Jun (phosphorylation)
  Hif1a => 102914502 [CXCL1_2_3]; Fgf2
  Fos/Jun => Pdgfb; Angpt2; 102914502 [CXCL1_2_3]; Fgf2
  Pik3cg/Pik3r6/Pik3r5 -> Prex1 (indirect effect)
  Prex1 -> Rac1
  Rac1 -> Mapk8/Mapk9/Mapk10 (indirect effect)
  Mapk8/Mapk9/Mapk10 -> Nfkb1/Rela
  Nfkb1/Rela => Il6; 102914502 [CXCL1_2_3]; Fgf2
  Syk -> Hras/Kras/Nras; Pik3cb group (Pik3cb, Pik3ca, Pik3cd, Pik3r1, Pik3r2, Pik3r3); Plcg2
  Pik3cb group -> Phosphatidylinositol-3,4,5-trisphosphate
  Phosphatidylinositol-3,4,5-trisphosphate -> Akt1/Akt2/Akt3
  Akt1/Akt2/Akt3 -> Mtor (indirect effect)
  Akt1/Akt2/Akt3 -> Chuk/Ikbkb/Ikbkg (phosphorylation)
  Nfkbia -+- Nfkb1/Rela
  Plcg2 -> D-myo-Inositol 1,4,5-trisphosphate; Diacylglycerol
  D-myo-Inositol 1,4,5-trisphosphate -> Itpr1/Itpr2
  Itpr1/Itpr2 -> Calcium cation
  Calcium cation -> Calm3 group (Calm3, Calm1, Calm2, Calml4, 102911961 [CALM], 102913850 [CALM])
  Calm3 group --- Ppp3cb group (Ppp3cb, Ppp3cc, Ppp3ca, Ppp3r1, Ppp3r2, 143274365 [PPP3R])
  Ppp3cb group -> Nfatc1 group (Nfatc1, Nfatc2, Nfatc3, Nfatc4) (dephosphorylation)
  Nfatc1 group => Rcan1; 102914502 [CXCL1_2_3]; Fgf2
  Plcg1 -> D-myo-Inositol 1,4,5-trisphosphate; Diacylglycerol
  Map2k7 -> Mapk8/Mapk9/Mapk10
  Mapk8/Mapk9/Mapk10 -> Fos/Jun (phosphorylation)
  Il6st -> Jak2
  Jak2 -> Stat3
  Gsk3b -| Ctnnb1 (phosphorylation)
  Ctnnb1 -> Tcf7/Tcf7l2/Lef1
  Tcf7/Tcf7l2/Lef1 => Jun; Creb1; Ccnd1; Myc

Genes:
  Pik3c3 (102906453): phosphatidylinositol 3-kinase [K00914; EC 2.7.1.137]
  Pik3cb (102906892): phosphatidylinositol-4,5-bisphosphate 3-kinase catalytic subunit alpha/beta/delta [K00922; EC 2.7.1.153]
  Pik3ca (102918619): phosphatidylinositol-4,5-bisphosphate 3-kinase catalytic subunit alpha/beta/delta [K00922; EC 2.7.1.153]
  Pik3cd (102928290): phosphatidylinositol-4,5-bisphosphate 3-kinase catalytic subunit alpha/beta/delta [K00922; EC 2.7.1.153]
  Plcg1 (102913131): phosphatidylinositol phospholipase C, gamma-1 [K01116; EC 3.1.4.11]
  Cdk4 (102904190): (RefSeq) cyclin-dependent kinase 4 [K02089; EC 2.7.11.22]
  Cdk6 (102915619): (RefSeq) cyclin-dependent kinase 6 [K02091; EC 2.7.11.22]
  Ctnnb1 (102917152): catenin beta 1 [K02105]
  Bax (102925506): apoptosis regulator BAX [K02159]
  Calm3 (102902744): (RefSeq) calmodulin-3 [K02183]
  Calm1 (102911036): (RefSeq) calmodulin-1 [K02183]
  102911961: calmodulin-like protein 3 [K02183]
  102913850: uncharacterized protein LOC102913850 [K02183]
  Calm2 (102921473): (RefSeq) calmodulin-2 isoform X3 [K02183]
  Calml4 (102928178): (RefSeq) calmodulin-like protein 4 isoform X2 [K02183]
  Casp3 (102911528): caspase 3 [K02187; EC 3.4.22.56]
  Fadd (102912751): FAS-associated death domain protein [K02373]
  Nfkb1 (102922508): nuclear factor NF-kappa-B p105 subunit [K02580]
  Tcf7 (102905415): transcription factor 7 [K02620]
  Pik3r1 (102905601): phosphoinositide-3-kinase regulatory subunit alpha/beta/delta [K02649]
  Pik3r2 (102908587): phosphoinositide-3-kinase regulatory subunit alpha/beta/delta [K02649]
  Pik3r3 (102926430): phosphoinositide-3-kinase regulatory subunit alpha/beta/delta [K02649]
  Hras (102905357): GTPase HRas [K02833]
  Uba52 (102911736): ubiquitin-large subunit ribosomal protein L40e [K02927]
  Rps27a (102926163): ubiquitin-small subunit ribosomal protein S27Ae [K02977]
  Gsk3b (102913056): (RefSeq) glycogen synthase kinase-3 beta isoform X5 [K03083; EC 2.7.11.26]
  Tradd (102908801): tumor necrosis factor receptor type 1-associated DEATH domain protein [K03171]
  Traf2 (102924448): TNF receptor-associated factor 2 [K03173; EC 2.3.2.27]
  Traf3 (102928951): TNF receptor-associated factor 3 [K03174]
  102910862: complement C3 isoform X1 [K03990]
  102921992: C-C chemokine receptor 1-like protein 1 [K04176]
  102922301: C-C chemokine receptor type 1 [K04176]
  Ccr3 (102921676): (RefSeq) C-C chemokine receptor type 3 [K04178]
  Ccr4 (102922728): (RefSeq) C-C chemokine receptor type 4 [K04179]
  Ccr5 (102921074): (RefSeq) C-C chemokine receptor type 5 [K04180]
  Ccr8 (102925346): (RefSeq) C-C chemokine receptor type 8 [K04183]
  Gng14 (102908025): guanine nucleotide-binding protein G(I)/G(S)/G(O) subunit gamma-12 [K04347]
  Gng12 (102925929): guanine nucleotide-binding protein G(I)/G(S)/G(O) subunit gamma-12 [K04347]
  Ppp3cb (102907145): serine/threonine-protein phosphatase 2B catalytic subunit [K04348; EC 3.1.3.16]
  Ppp3cc (102910588): serine/threonine-protein phosphatase 2B catalytic subunit [K04348; EC 3.1.3.16]
  Ppp3ca (102921678): serine/threonine-protein phosphatase 2B catalytic subunit [K04348; EC 3.1.3.16]
  Raf1 (102913391): (RefSeq) RAF proto-oncogene serine\/threonine-protein kinase [K04366; EC 2.7.11.1]
  Map2k1 (102908507): (RefSeq) dual specificity mitogen-activated protein kinase kinase 1 isoform X1 [K04368; EC 2.7.12.2]
  Map2k2 (102918665): (RefSeq) dual specificity mitogen-activated protein kinase kinase 2 isoform X2 [K04369; EC 2.7.12.2]
  Mapk3 (102904106): (RefSeq) mitogen-activated protein kinase 3 [K04371; EC 2.7.11.24]
  Mapk1 (102918009): (RefSeq) mitogen-activated protein kinase 1 [K04371; EC 2.7.11.24]
  Myc (102914254): Myc proto-oncogene protein [K04377]
  Fos (102918285): proto-oncogene protein c-fos [K04379]
  Rac1 (102918999): Ras-related C3 botulinum toxin substrate 1 [K04392]
  Casp8 (102922538): caspase 8 [K04398; EC 3.4.22.61]
  Casp9 (102906175): caspase 9 [K04399; EC 3.4.22.62]
  Map2k7 (102914781): (RefSeq) dual specificity mitogen-activated protein kinase kinase 7 isoform X2 [K04431; EC 2.7.12.2]
  Map2k6 (102908917): (RefSeq) dual specificity mitogen-activated protein kinase kinase 6 isoform X1 [K04433; EC 2.7.12.2]
  Mapk8 (102908318): (RefSeq) mitogen-activated protein kinase 8 isoform X1 [K04440; EC 2.7.11.24]
  Mapk9 (102909110): (RefSeq) mitogen-activated protein kinase 9 isoform X1 [K04440; EC 2.7.11.24]
  Mapk10 (102917009): (RefSeq) mitogen-activated protein kinase 10 isoform X2 [K04440; EC 2.7.11.24]
  Mapk12 (102915965): (RefSeq) mitogen-activated protein kinase 12 [K04441; EC 2.7.11.24]
  Mapk11 (102916291): (RefSeq) mitogen-activated protein kinase 11 isoform X7 [K04441; EC 2.7.11.24]
  Mapk13 (102920948): (RefSeq) mitogen-activated protein kinase 13 [K04441; EC 2.7.11.24]
  Mapk14 (102921259): (RefSeq) mitogen-activated protein kinase 14 isoform X2 [K04441; EC 2.7.11.24]
  Mapkapk2 (102919658): (RefSeq) MAP kinase-activated protein kinase 2 [K04443; EC 2.7.11.1]
  Nfatc1 (102927381): nuclear factor of activated T-cells, cytoplasmic 1 [K04446]
  Jak2 (102921378): (RefSeq) tyrosine-protein kinase JAK2 [K04447; EC 2.7.10.2]
  Jun (102928375): transcription factor AP-1 [K04448]
  Tp53 (102922013): (RefSeq) cellular tumor antigen p53 isoform X1 [K04451]
  Akt1 (102913956): (RefSeq) RAC-alpha serine\/threonine-protein kinase [K04456; EC 2.7.11.1]
  Akt2 (102916483): (RefSeq) RAC-beta serine\/threonine-protein kinase isoform X1 [K04456; EC 2.7.11.1]
  Akt3 (102925608): (RefSeq) RAC-gamma serine\/threonine-protein kinase isoform X1 [K04456; EC 2.7.11.1]
  Chuk (102914771): (RefSeq) inhibitor of nuclear factor kappa-B kinase subunit alpha isoform X1 [K04467; EC 2.7.11.10]
  Tcf7l2 (102926102): transcription factor 7-like 2 [K04491]
  Lef1 (102906041): lymphoid enhancer-binding factor 1 [K04492]
  Crebbp (102903936): (RefSeq) CREB-binding protein isoform X1 [K04498; EC 2.3.1.48]
  Ep300 (102904860): (RefSeq) histone acetyltransferase p300 isoform X1 [K04498; EC 2.3.1.48]
  Ccnd1 (102915346): G1/S-specific cyclin-D1 [K04503]
  Gnb1 (102902852): guanine nucleotide-binding protein G(I)/G(S)/G(T) subunit beta-1 [K04536]
  Gnb5 (102914802): guanine nucleotide-binding protein subunit beta-5 [K04539]
  Gng3 (102905449): guanine nucleotide-binding protein G(I)/G(S)/G(O) subunit gamma-3 [K04540]
  Gng4 (102918277): guanine nucleotide-binding protein G(I)/G(S)/G(O) subunit gamma-4 [K04541]
  Gng5 (102913835): guanine nucleotide-binding protein G(I)/G(S)/G(O) subunit gamma-5 [K04542]
  107400857: guanine nucleotide-binding protein G(I)/G(S)/G(O) subunit gamma-5 [K04542]
  Gng7 (102920097): guanine nucleotide-binding protein G(I)/G(S)/G(O) subunit gamma-7 [K04543]
  Gng10 (143271856): guanine nucleotide-binding protein G(I)/G(S)/G(O) subunit gamma-10 [K04545]
  Gng11 (102912616): guanine nucleotide-binding protein G(I)/G(S)/G(O) subunit gamma-11 [K04546]
  Gngt1 (102912925): guanine nucleotide-binding protein G(T) subunit gamma-T1 [K04548]
  Gngt2 (102906457): guanine nucleotide-binding protein G(I)/G(S)/G(O) subunit gamma-T2 [K04549]
  Stat3 (102928075): signal transducer and activator of transcription 3 [K04692]
  Bid (102915206): BH3 interacting domain death agonist [K04726]
  Nfkbia (102928042): NF-kappa-B inhibitor alpha [K04734]
  Rela (102921752): transcription factor p65 [K04735]
  Itpr1 (102906226): inositol 1,4,5-triphosphate receptor type 1 [K04958]
  Itpr2 (102915286): inositol 1,4,5-triphosphate receptor type 2 [K04959]
  Il6st (102916100): (RefSeq) interleukin-6 receptor subunit beta isoform X1 [K05060]
  Tlr3 (102904704): (RefSeq) toll-like receptor 3 isoform X2 [K05401]
  Il6 (102913228): interleukin 6 [K05405]
  Tbk1 (102913039): (RefSeq) serine\/threonine-protein kinase TBK1 [K05410; EC 2.7.11.10]
  Irf3 (102913108): interferon regulatory factor 3 [K05411]
  Angpt2 (102915846): angiopoietin 2 [K05466]
  102914502: C-X-C motif chemokine 1/2/3 [K05505]
  Src (102903223): (RefSeq) proto-oncogene tyrosine-protein kinase Src isoform X1 [K05704; EC 2.7.10.2]
  Ticam1 (102905490): toll-like receptor adapter molecule 1 [K05842]
  Lyn (102916368): (RefSeq) tyrosine-protein kinase Lyn isoform X1 [K05854; EC 2.7.10.2]
  Syk (102921615): (RefSeq) tyrosine-protein kinase SYK isoform X1 [K05855; EC 2.7.10.2]
  Plcg2 (102923228): phosphatidylinositol phospholipase C, gamma-2 [K05859; EC 3.1.4.11]
  Creb1 (102909153): cyclic AMP-responsive element-binding protein 1 [K05870]
  Ppp3r1 (102909152): serine/threonine-protein phosphatase 2B regulatory subunit [K06268]
  Ppp3r2 (102910627): serine/threonine-protein phosphatase 2B regulatory subunit [K06268]
  143274365: serine/threonine-protein phosphatase 2B regulatory subunit [K06268]
  Rb1 (102926964): retinoblastoma-associated protein [K06618]
  E2f3 (102914176): transcription factor E2F3 [K06620]
  Cdkn1a (102918080): cyclin-dependent kinase inhibitor 1A [K06625]
  Mtor (102909047): (RefSeq) serine\/threonine-protein kinase mTOR [K07203; EC 2.7.11.1]
  Ikbkb (102911820): (RefSeq) inhibitor of nuclear factor kappa-B kinase subunit beta [K07209; EC 2.7.11.10]
  Ikbkg (102918216): (RefSeq) NF-kappa-B essential modulator isoform X1 [K07210]
  Ikbke (102917403): (RefSeq) inhibitor of nuclear factor kappa-B kinase subunit epsilon isoform X2 [K07211; EC 2.7.11.10]
  Kras (102914260): GTPase KRas [K07827]
  Nras (102928135): GTPase NRas [K07828]
  Hif1a (102921813): hypoxia-inducible factor 1 alpha [K08268]
  Becn1 (102909974): beclin [K08334]
  102919008: beclin [K08334]
  Atg3 (102926480): ubiquitin-like-conjugating enzyme ATG3 [K08343]
  143272317: ubiquitin-like-conjugating enzyme ATG3 [K08343]
  102918327: cytochrome c, testis-specific [K08738]
  143273461: cytochrome c, somatic [K08738]
  Ubb (102923670): ubiquitin B/C [K08770]
  Ubc (143270347): ubiquitin B/C [K08770]
  Hck (102917664): (RefSeq) tyrosine-protein kinase HCK [K08893; EC 2.7.10.2]
  E2f2 (102915886): transcription factor E2F2 [K09389]
  Map1lc3b (102919429): microtubule-associated protein 1 light chain [K10435]
  Map1lc3a (102924570): microtubule-associated protein 1 light chain [K10435]
  Jak1 (102911463): (RefSeq) tyrosine-protein kinase JAK1 [K11217; EC 2.7.10.2]
  Tyk2 (102908684): (RefSeq) non-receptor tyrosine-protein kinase TYK2 [K11219; EC 2.7.10.2]
  Stat1 (102914093): signal transducer and activator of transcription 1 [K11220]
  Stat2 (102913431): signal transducer and activator of transcription 2 [K11221]
  Ptgs2 (102923319): prostaglandin-endoperoxide synthase 2 [K11987; EC 1.14.99.1]
  Prex1 (102907208): phosphatidylinositol-3,4,5-trisphosphate-dependent Rac exchanger 1 protein [K12365]
  Bak1 (102913383): Bcl-2 homologous antagonist/killer [K14021]
  Zfp36 (102903028): tristetraprolin [K15308]
  Nfatc2 (102915919): nuclear factor of activated T-cells, cytoplasmic 2 [K17332]
  Nfatc3 (102926431): nuclear factor of activated T-cells, cytoplasmic 3 [K17333]
  Nfatc4 (102916748): nuclear factor of activated T-cells, cytoplasmic 4 [K17334]
  Pdgfb (102927118): platelet-derived growth factor subunit B [K17386]
  E2f1 (102910616): transcription factor E2F1 [K17454]
  Atg14 (102912163): beclin 1-associated autophagy-related key regulator [K17889]
  Rcan1 (102910365): calcipressin-1 [K17901]
  Fgf2 (102915626): fibroblast growth factor 2 isoform X1 [K18497]
  Pik3cg (102920871): phosphatidylinositol-4,5-bisphosphate 3-kinase catalytic subunit gamma [K21289; EC 2.7.1.153]
  Pik3r6 (102908837): phosphoinositide-3-kinase regulatory subunit 5/6 [K21290]
  Pik3r5 (102909351): phosphoinositide-3-kinase regulatory subunit 5/6 [K21290]

Name of this pathway: Kaposi sarcoma-associated herpesvirus infection - Peromyscus maniculatus bairdii (prairie deer mouse)
KEGG pathway pmav05167
Class: Human Diseases > Infectious disease: viral
